Organism: Fontibacillus phaseoli. Proteins placed by automatic annotation (unreviewed entries).

Other members. Genes: DFP94_101619 (A0A369BQT8)

Pathway: acetoin degradation (ketone degradation) in Fontibacillus phaseoli.
